XMP biosynthesis via salvage pathway in Hathewaya histolytica

Class: Purine metabolism. Proteins placed by automatic annotation (unreviewed entries).

Sub-pathway: XMP from xanthine
Step 1 of 1: xanthine phosphoribosyltransferase (EC 2.4.2.22). Genes: xpt (NCTC503_02088, A0A4V6Z1E0)
  XMP + diphosphate = xanthine + 5-phospho-alpha-D-ribose 1-diphosphate [RHEA:10800]
